A KEGG organism pathway
Organism: Leuconostoc koreense (Prokaryotes > Bacteria > Bacilli > Leuconostoc)
Genes are placed on KEGG's reference pathway by orthology. The organism may not use every step.
Only part of this genome's gene assignments is listed here.

## Reactions
  Enzyme N6-(dihydrolipoyl)lysine <=> Enzyme N6-(lipoyl)lysine. Enzyme N6-(dihydrolipoyl)lysine + NAD+ <=> Enzyme N6-(lipoyl)lysine + NADH + H+ (R07618, EC 1.8.1.4). Catalysed by dihydrolipoyl dehydrogenase: lpdA (FGL74_08220).
  Pyruvate + Thiamin diphosphate => 2-(alpha-Hydroxyethyl)thiamine diphosphate. Pyruvate + Thiamin diphosphate <=> 2-(alpha-Hydroxyethyl)thiamine diphosphate + CO2 (R00014, EC 1.2.4.1). Catalysed by pyruvate dehydrogenase E1 component subunit alpha: FGL74_08205.
  2-(alpha-Hydroxyethyl)thiamine diphosphate + Enzyme N6-(lipoyl)lysine <=> [Dihydrolipoyllysine-residue acetyltransferase] S-acetyldihydrolipoyllysine + Thiamin diphosphate (R03270, EC 1.2.4.1). Catalysed by pyruvate dehydrogenase E1 component subunit alpha: FGL74_08205.
  [Dihydrolipoyllysine-residue acetyltransferase] S-acetyldihydrolipoyllysine <=> Acetyl-CoA + Enzyme N6-(dihydrolipoyl)lysine. Acetyl-CoA + Enzyme N6-(dihydrolipoyl)lysine <=> CoA + [Dihydrolipoyllysine-residue acetyltransferase] S-acetyldihydrolipoyllysine (R02569, EC 2.3.1.12). Catalysed by pyruvate dehydrogenase E2 component (dihydrolipoyllysine-residue acetyltransferase): FGL74_08215.

The pathway described above: Citrate cycle (TCA cycle) - Leuconostoc koreense
KEGG pathway lkn00020
Class: Metabolism > Carbohydrate metabolism
